Pathway: altered hypoxia inducible factor pathway
Species: Pan paniscus
Database: Rat Genome Database Pathway Ontology annotations
Description: A hypoxia inducible pathway that deviates from what its normal course should be. Mutations in the von Hippel-Lindau (Vhl), the E3 ubiquitin ligase which targets Hif alpha for degradation under normoxic conditions, lead to a constitutively active pathway regardless the levels of oxygen. Mutations in Vhl and a number of other genes have been implicated in renal cancers.
Identifier: PW:0001102
Parent terms: is a hypoxia inducible factor pathway; is a altered oxygen homeostasis pathway; is a altered transcription factor mediated signaling pathway; is a altered transcription pathway via transcription factor mediated signaling
Evidence codes: ISO sequence orthology

Genes annotated directly (1):
- VHL (von Hippel-Lindau tumor suppressor): ISO PMID:22035299
